Pathway: Propanoate metabolism - Kwoniella shandongensis
KEGG pathway ksn00640
Organism: Kwoniella shandongensis (Eukaryotes > Fungi > Basidiomycetes > Tremellomycetes)
Genes are placed on KEGG's reference pathway by orthology. The organism may not use every step.
Only part of this genome's gene assignments is listed here.
Class: Metabolism > Carbohydrate metabolism

[Malonate semialdehyde pathway, propanoyl-CoA => acetyl-CoA (module M00013, partly present)]
Step 1: Propanoyl-CoA <=> Propenoyl-CoA. Propanoyl-CoA + Oxygen <=> Propenoyl-CoA + Hydrogen peroxide (R12356, EC 1.3.3.6). Catalysed by acyl-CoA oxidase: CI109_103847 (43585758).
Step 2: Propenoyl-CoA <=> 3-Hydroxypropionyl-CoA. 3-Hydroxypropionyl-CoA <=> Propenoyl-CoA + H2O (R03045, EC 4.2.1.17, 4.2.1.-). Catalysed by enoyl-CoA hydratase: CI109_101419 (43590411); multifunctional beta-oxidation protein: CI109_100707 (43588671).
Step 3: 3-Hydroxypropionyl-CoA => 3-Hydroxypropanoate. 3-Hydroxypropanoate + CoA <=> 3-Hydroxypropionyl-CoA + H2O (R03158, EC 3.1.2.4). Catalysed by 3-hydroxyisobutyryl-CoA hydrolase: CI109_101701 (43586477).
Step 4: 3-Hydroxypropanoate <=> 3-Oxopropanoate. Reaction R01608.
Step 5: 3-Oxopropanoate => Acetyl-CoA. 3-Oxopropanoate + CoA + NAD+ <=> Acetyl-CoA + CO2 + NADH + H+ (R00705, EC 1.2.1.18, 1.2.1.27). Catalysed by malonate-semialdehyde dehydrogenase (acetylating) / methylmalonate-semialdehyde dehydrogenase: CI109_104169 (43588218). Alternatively: 3-Oxopropanoate + CoA + NADP+ <=> Acetyl-CoA + CO2 + NADPH + H+ (R00706, EC 1.2.1.18). Catalysed by malonate-semialdehyde dehydrogenase (acetylating) / methylmalonate-semialdehyde dehydrogenase: CI109_104169.

[Further reactions]
- (2S,3R)-3-Hydroxybutane-1,2,3-tricarboxylate <=> Succinate. (2S,3R)-3-Hydroxybutane-1,2,3-tricarboxylate <=> Pyruvate + Succinate (R00409, EC 4.1.3.30). Catalysed by isocitrate/methylisocitrate lyase: CI109_107380 (43589989).
- Propanoyl-CoA <=> Propionyladenylate. Propionyladenylate + CoA <=> AMP + Propanoyl-CoA (R00926, EC 6.2.1.1). Catalysed by acetyl-CoA synthetase: CI109_105043 (43589656).
- Propionyladenylate <=> Propanoate. ATP + Propanoate <=> Diphosphate + Propionyladenylate (R01354, EC 6.2.1.1). Catalysed by acetyl-CoA synthetase: CI109_105043.
- Thiamin diphosphate + 2-Oxobutanoate => 2-(alpha-Hydroxypropyl)thiamine diphosphate. 2-Oxobutanoate + Thiamin diphosphate <=> 2-(alpha-Hydroxypropyl)thiamine diphosphate + CO2 (R10996, EC 1.2.4.4). Catalysed by 2-oxoisovalerate dehydrogenase E1 component subunit alpha: CI109_104688 (43590148); 2-oxoisovalerate dehydrogenase E1 component subunit beta: CI109_106321 (43592366).
- 2-(alpha-Hydroxypropyl)thiamine diphosphate + Enzyme N6-(lipoyl)lysine <=> Enzyme N6-(S-propyldihydrolipoyl)lysine + Thiamin diphosphate (R10997, EC 1.2.4.4). Catalysed by 2-oxoisovalerate dehydrogenase E1 component subunit alpha: CI109_104688; 2-oxoisovalerate dehydrogenase E1 component subunit beta: CI109_106321.
- Enzyme N6-(dihydrolipoyl)lysine => Enzyme N6-(lipoyl)lysine. Enzyme N6-(dihydrolipoyl)lysine + NAD+ <=> Enzyme N6-(lipoyl)lysine + NADH + H+ (R07618, EC 1.8.1.4). Catalysed by dihydrolipoyl dehydrogenase: CI109_106545 (43588025).
- Propanoate <=> Propanoyl phosphate. ATP + Propanoate <=> ADP + Propanoyl phosphate (R01353, EC 2.7.2.1). Catalysed by acetate kinase: CI109_103114 (43585605).
- beta-Alanine <=> 3-Oxopropanoate. beta-Alanine + 2-Oxoglutarate <=> 3-Oxopropanoate + L-Glutamate (R00908, EC 2.6.1.19). Catalysed by 4-aminobutyrate aminotransferase: CI109_102415 (43588564); 4-aminobutyrate aminotransferase / (S)-3-amino-2-methylpropionate transaminase: CI109_104634 (43590097).
- Acetyl-CoA => Malonyl-CoA. ATP + Acetyl-CoA + HCO3- <=> ADP + Orthophosphate + Malonyl-CoA (R00742, EC 6.4.1.2). Catalysed by acetyl-CoA carboxylase / biotin carboxylase 1: CI109_105767 (43588404).
- (S)-Methylmalonate semialdehyde => Propanoyl-CoA. (S)-Methylmalonate semialdehyde + CoA + NAD+ <=> Propanoyl-CoA + CO2 + NADH + H+ (R00935, EC 1.2.1.27). Catalysed by malonate-semialdehyde dehydrogenase (acetylating) / methylmalonate-semialdehyde dehydrogenase: CI109_104169.
- Succinate <=> Succinyl-CoA. GTP + Succinate + CoA <=> GDP + Orthophosphate + Succinyl-CoA (R00432, EC 6.2.1.4). Catalysed by succinyl-CoA synthetase alpha subunit: CI109_103736 (43585870); succinyl-CoA synthetase beta subunit: CI109_105019 (43589680).
